Protein homeostasis > proteolysis > metallopeptidase activities > FtsH endopeptidase activities > FtsH mitochondrial protease complexes > FtsH3/10 matrix-AAA protease heterodimers > component Fts3/10
Davidia involucrata, MapMan bin assignment (PLAZA 5.0)

Identifier: 19.4.5.8.1.2.1
Parent bin: Protein homeostasis > proteolysis > metallopeptidase activities > FtsH endopeptidase activities > FtsH mitochondrial protease complexes > FtsH3/10 matrix-AAA protease heterodimers

Genes assigned to this bin (3):
- Dinv06262
- Dinv35584
- Dinv37160
